Glycine biosynthesis in Phaeobacter gallaeciensis

Class: Amino-acid biosynthesis. Proteins placed by automatic annotation (unreviewed entries).

Sub-pathway: glycine from L-serine
Step 1 of 1: glycine hydroxymethyltransferase (EC 2.1.2.1). Genes: glyA,SHMT (JL2886_00609, A0A1B0ZMY9)
  (6R)-5,10-methylene-5,6,7,8-tetrahydrofolate + glycine + H2O = (6S)-5,6,7,8-tetrahydrofolate + L-serine [RHEA:15481]
